Organism: Martinezella jaguaris. Proteins placed by automatic annotation (unreviewed entries).

Member: aldose 1-epimerase (EC 5.1.3.3). Genes: CCGE525_21290 (A0A387G0M7)
  alpha-D-glucose = beta-D-glucose [RHEA:10264]

Pathway: hexose metabolism (carbohydrate metabolism) in Martinezella jaguaris.
